EMBL GEMs Pseudoalteromonas luteoviolacea S4054249: Lipids
Organism: Pseudoalteromonas luteoviolacea S4054249
4 reactions and 1 gene.
The model file names no subsystems; reactions are grouped by the subsystem or pathway that their identifiers have in BiGG, VMH, KEGG or MetaCyc, so a group may be only a fragment of its pathway.

1. Acetyl CoA C acyltransferase  decanoyl CoA (ACACT5r_1), EC 2.3.1.16
   Acetyl-CoA + Decanoyl CoA ⇌ 3-Oxododecanoyl-CoA + CoA  (cytosol)

2. Acetyl CoA C acyltransferase  dodecanoyl CoA (ACACT6r_1)
   Acetyl-CoA + Dodecanoyl CoA n C120CoA ⇌ 3-Oxotetradecanoyl-CoA + CoA  (cytosol)

3. Acyl CoA dehydrogenase  decanoyl CoA (ACOAD4_1), EC 1.1.1, 1.3.99.3
   NAD+ + Decanoyl CoA ⇌ Trans-Dec-2-enoyl-CoA + H+ + NADH  (cytosol)
   Genes: FLM44_RS08510 [WP_046357796_1]

4. Acyl CoA dehydrogenase  dodecanoyl CoA (ACOAD5_1)
   NAD+ + Dodecanoyl CoA n C120CoA ⇌ H+ + NADH + Trans Dodec 2 enoyl CoA  (cytosol)
   Genes: FLM44_RS08510 [WP_046357796_1]